EMBL GEMs Bordetella holmesii ATCC 51541: Tyrosine metabolism
Organism: Bordetella holmesii ATCC 51541
5 reactions and 6 genes.
The model file names no subsystems; reactions are grouped by the subsystem or pathway that their identifiers have in BiGG, VMH, KEGG or MetaCyc, so a group may be only a fragment of its pathway.

1. 4 Hydroxyphenylpyruvateoxygen oxidoreductase (34HPPOR), EC 1.13.11.27
   3-(4-Hydroxyphenyl)pyruvate + O2 => CO2 + Homogentisate  (cytosol)
   Genes: hppD

2. Homogentisateoxygen 1 2 oxidoreductase  decyclizing (HGNTOR), EC 1.13.11.5
   O2 + Homogentisate => H+ + 4 Maleylacetoacetate  (cytosol)
   Genes: hmgA

3. Maleylacetoacetate isomerase (MACACI), EC 5.2.1.2
   4 Maleylacetoacetate => 4 Fumarylacetoacetate  (cytosol)
   Genes: maiA

4. Fumarylacetoacetase (FUMAC), EC 3.7.1.2
   H2O + 4 Fumarylacetoacetate => Acetoacetate + Fumarate + H+  (cytosol)
   Genes: fahA

5. 2-hydroxyhepta-2,4-diene-1,7-dioate isomerase (HHDDI)
   2-Hydroxyhepta-2-4-dienedioate <=> 2-Oxohept-3-ene-1,7-dioate  (cytosol)
   Genes: LK440_RS04370 or WP_076879529.1

Genes: hppD, fahA, hmgA, LK440_RS04370, WP_076879529.1, maiA